Organism: Zea mays
Source: MapMan bin assignment (MapMan store resource 537)

Genes assigned to this bin (1):
- LOC100284536 (surfeit locus protein 5)

MapMan bin: RNA biosynthesis > RNA polymerase II-dependent transcription > transcription co-activation > MEDIATOR complex > head module > component MED22
Identifier: 15.3.4.4.1.8
Parent bin: RNA biosynthesis > RNA polymerase II-dependent transcription > transcription co-activation > MEDIATOR complex > head module
